MapMan bin: Cell cycle organisation > cell cycle control > cyclin-dependent regulation > cyclin activities > cyclin (CYL1)
Species: Oryza alta
Database: MapMan bin assignment (PLAZA 5.0)
Identifier: 13.1.1.1.10
Parent bin: Cell cycle organisation > cell cycle control > cyclin-dependent regulation > cyclin activities

Genes assigned to this bin (2):
- GWHGAZTO000061
- GWHGAZTO021715
